Phenylpropanoid biosynthesis in Burkholderia sp. (strain CCGE1003)
Subsystem of Path2Models BMID000000141562, a genome-scale metabolic model of Burkholderia sp. (strain CCGE1003). It holds 2 reactions and 2 genes.
The model assigns no subsystems; reactions are grouped by the KEGG pathway of their KEGG reaction, so a group may be only a fragment of its pathway. Arrows are two-way because the pipeline did not curate directions.

- diphosphate(3-) + AMP + (E)-cinnamoyl-CoA(4-) <-> CoA + ATP + (2E)-3-phenylprop-2-enoate in the intracellular. trans-Cinnamate:CoA ligase (AMP-forming) (EC 6.2.1.-, 6.2.1.12), encoded by MetaCyc_GBXV_6030_MONOMER. KEGG R02255.
- NH4(+) + (2E)-3-phenylprop-2-enoate <-> L-phenylalanine in the intracellular. L-phenylalanine ammonia-lyase (trans-cinnamate-forming) (EC 4.3.1.24, 4.3.1.25, 4.3.1.5), encoded by MetaCyc_GBXV_5747_MONOMER. KEGG R00697.